L-threonine biosynthesis in Actinomadura meyerae

Class: Amino-acid biosynthesis. Proteins placed by automatic annotation (unreviewed entries).

Sub-pathway: L-threonine from L-aspartate
Step 1 of 5: aspartate kinase (EC 2.7.2.4). Genes: SAMN05443665_104452 (A0A239NNE3)
  L-aspartate + ATP = 4-phospho-L-aspartate + ADP [RHEA:23776]
Step 2 of 5: aspartate-semialdehyde dehydrogenase (EC 1.2.1.11). Genes: asd (SAMN05443665_104348, A0A239NK08), SAMN05443665_104453 (A0A239NNF3)
  L-aspartate 4-semialdehyde + phosphate + NADP(+) = 4-phospho-L-aspartate + NADPH + H(+) [RHEA:24284]
Step 3 of 5: homoserine dehydrogenase (EC 1.1.1.3). Genes: SAMN05443665_106332 (A0A239P367)
  L-homoserine + NAD(+) = L-aspartate 4-semialdehyde + NADH + H(+) [RHEA:15757]
  L-homoserine + NADP(+) = L-aspartate 4-semialdehyde + NADPH + H(+) [RHEA:15761]
Step 4 of 5: homoserine kinase (EC 2.7.1.39). Genes: thrB (SAMN05443665_106330, A0A239P428)
  L-homoserine + ATP = O-phospho-L-homoserine + ADP + H(+) [RHEA:13985]
Step 5 of 5: threonine synthase (EC 4.2.3.1). Genes: SAMN05443665_106331 (A0A239P462)
  O-phospho-L-homoserine + H2O = L-threonine + phosphate [RHEA:10840]
